Organism: Acanthisitta chloris. Proteins placed by automatic annotation (unreviewed entries).

Member: phosphoenolpyruvate carboxykinase (GTP) (EC 4.1.1.32). Genes: N310_12960 (A0A091MQ11)
  oxaloacetate + GTP = phosphoenolpyruvate + GDP + CO2 [RHEA:10388]
  L-seryl-[protein] + GTP = O-phospho-L-seryl-[protein] + GDP + H(+) [RHEA:64020]
Member: fructose-bisphosphatase (EC 3.1.3.11). Genes: N310_10033 (A0A091N4F7), N310_10034 (A0A091N5L4)
  beta-D-fructose 1,6-bisphosphate + H2O = beta-D-fructose 6-phosphate + phosphate [RHEA:11064]
Member: glucose-6-phosphatase (EC 3.1.3.9). Genes: N310_02599 (A0A091NEW6), N310_00773 (A0A091NPP3)
  D-glucose 6-phosphate + H2O = D-glucose + phosphate [RHEA:16689]

Pathway: gluconeogenesis (carbohydrate biosynthesis) in Acanthisitta chloris.
